Glycerophospholipid metabolism - Rhizobium etli bv. mimosae Mim1
KEGG pathway rel00564
Organism: Rhizobium etli bv. mimosae Mim1 (Prokaryotes > Bacteria > Alphaproteobacteria > Rhizobium)
Projected from a reference pathway through KEGG orthologs, so not all of it need apply to this organism.
Class: Metabolism > Lipid metabolism

Phosphatidylcholine (PC) biosynthesis, PE => PC (module M00091, complete in this genome)
Step 1: Phosphatidylethanolamine => Phosphatidyl-N-methylethanolamine. S-Adenosyl-L-methionine + Phosphatidylethanolamine <=> S-Adenosyl-L-homocysteine + Phosphatidyl-N-methylethanolamine (R02056, EC 2.1.1.17). Catalysed by phosphatidylethanolamine/phosphatidyl-N-methylethanolamine N-methyltransferase: REMIM1_CH01208, REMIM1_CH00320, REMIM1_PC00202, REMIM1_PE00114.
Step 2: Phosphatidyl-N-methylethanolamine => Phosphatidyl-N-dimethylethanolamine. S-Adenosyl-L-methionine + Phosphatidyl-N-methylethanolamine <=> S-Adenosyl-L-homocysteine + Phosphatidyl-N-dimethylethanolamine (R03424, EC 2.1.1.71). Catalysed by phosphatidylethanolamine/phosphatidyl-N-methylethanolamine N-methyltransferase: REMIM1_CH01208, REMIM1_CH00320, REMIM1_PC00202, REMIM1_PE00114.
Step 3: Phosphatidyl-N-dimethylethanolamine => Phosphatidylcholine. S-Adenosyl-L-methionine + Phosphatidyl-N-dimethylethanolamine <=> S-Adenosyl-L-homocysteine + Phosphatidylcholine (R01320, EC 2.1.1.71). Catalysed by phosphatidylethanolamine/phosphatidyl-N-methylethanolamine N-methyltransferase: REMIM1_CH01208, REMIM1_CH00320, REMIM1_PC00202, REMIM1_PE00114.

Phosphatidylethanolamine (PE) biosynthesis, PA => PS => PE (module M00093, complete in this genome)
Step 1: Phosphatidate => CDP-diacylglycerol. CTP + Phosphatidate <=> Diphosphate + CDP-diacylglycerol (R01799, EC 2.7.7.41). Catalysed by phosphatidate cytidylyltransferase: REMIM1_PA00110, cdsA (REMIM1_CH01976).
Step 2: CDP-diacylglycerol => Phosphatidylserine. CDP-diacylglycerol + L-Serine <=> CMP + Phosphatidylserine (R01800, EC 2.7.8.8). Catalysed by CDP-diacylglycerol---serine O-phosphatidyltransferase: pssA (REMIM1_CH01421).
Step 3: Phosphatidylserine => Phosphatidylethanolamine. Phosphatidylserine <=> Phosphatidylethanolamine + CO2 (R02055, EC 4.1.1.65). Catalysed by phosphatidylserine decarboxylase: psd (REMIM1_CH01422).

Further reactions
  Phosphatidylcholine => Phosphatidate. Phosphatidylcholine + H2O <=> Phosphatidate + Choline (R01310, EC 3.1.4.4). Catalysed by phospholipase D1/2: REMIM1_PF00678.
  1,2-Diacyl-sn-glycerol => Phosphatidate. ATP + 1,2-Diacyl-sn-glycerol <=> ADP + Phosphatidate (R02240, EC 2.7.1.107). Catalysed by diacylglycerol kinase (ATP): dgkA (REMIM1_CH02461).
  1,2-Diacyl-sn-glycerol => Diacylglycerylhomoserine. 1,2-Diacyl-sn-glycerol + S-Adenosyl-L-methionine <=> Diacylglycerylhomoserine + 5'-Methylthioadenosine (R09072). Catalysed by S-adenosylmethionine-diacylglycerol 3-amino-3-carboxypropyl transferase: REMIM1_CH02915.
  Diacylglycerylhomoserine => Diacylglyceryl-N,N,N-trimethylhomoserine. Diacylglycerylhomoserine + 3 S-Adenosyl-L-methionine <=> Diacylglyceryl-N,N,N-trimethylhomoserine + 3 S-Adenosyl-L-homocysteine (R09073). Catalysed by S-adenosylmethionine-diacylgycerolhomoserine-N-methlytransferase: REMIM1_CH02916.
  Phosphatidylcholine => 2-Acyl-sn-glycero-3-phosphocholine. Phosphatidylcholine + H2O <=> 2-Acyl-sn-glycero-3-phosphocholine + Fatty acid (R01316, EC 3.1.1.32). Catalysed by cGAMP-activated phospholipase: REMIM1_PE00577.
  sn-Glycero-3-phosphocholine => sn-Glycerol 3-phosphate + Choline. sn-Glycero-3-phosphocholine + H2O <=> Choline + sn-Glycerol 3-phosphate (R01030, EC 3.1.4.46). Catalysed by glycerophosphoryl diester phosphodiesterase: REMIM1_CH02791, REMIM1_PA00145, REMIM1_PB00094.
  sn-Glycerol 3-phosphate <=> Glycerone phosphate. sn-Glycerol 3-phosphate + NAD+ <=> Glycerone phosphate + NADH + H+ (R00842, EC 1.1.1.94). Catalysed by glycerol-3-phosphate dehydrogenase (NAD(P)+): gpsA (REMIM1_CH03995).
  1-Acyl-sn-glycerol 3-phosphate => Phosphatidate. Phosphatidate + CoA <=> 1-Acyl-sn-glycerol 3-phosphate + Acyl-CoA (R02241, EC 2.3.1.51). Catalysed by 1-acyl-sn-glycerol-3-phosphate acyltransferase: REMIM1_CH03890.
  sn-Glycerol 3-phosphate <=> Glycerone phosphate. sn-Glycerol 3-phosphate + NADP+ <=> Glycerone phosphate + NADPH + H+ (R00844, EC 1.1.1.94). Catalysed by glycerol-3-phosphate dehydrogenase (NAD(P)+): gpsA.
  sn-Glycerol 3-phosphate <=> Glycerone phosphate. sn-Glycerol 3-phosphate + FAD <=> Glycerone phosphate + FADH2 (R00848, EC 1.1.5.3). Catalysed by glycerol-3-phosphate dehydrogenase: REMIM1_PA00081, glpD (REMIM1_PA00022).
  sn-Glycerol 3-phosphate => 1-Acyl-sn-glycerol 3-phosphate. Acyl phosphate + sn-Glycerol 3-phosphate <=> 1-Acyl-sn-glycerol 3-phosphate + Orthophosphate (R12241, EC 2.3.1.275). Catalysed by acyl phosphate:glycerol-3-phosphate acyltransferase: plsY (REMIM1_CH01664).
  Phosphatidylserine => 2-Acyl-sn-glycero-3-phosphoserine. Phosphatidylserine + H2O <=> 2-Acyl-sn-glycero-3-phosphoserine + Fatty acid (R04034, EC 3.1.1.32). Catalysed by cGAMP-activated phospholipase: REMIM1_PE00577.
  Phosphatidylethanolamine => Phosphatidate. Phosphatidylethanolamine + H2O <=> Ethanolamine + Phosphatidate (R02051, EC 3.1.4.4). Catalysed by phospholipase D1/2: REMIM1_PF00678.
  sn-Glycero-3-phosphoethanolamine => Ethanolamine + sn-Glycerol 3-phosphate. sn-Glycero-3-phosphoethanolamine + H2O <=> Ethanolamine + sn-Glycerol 3-phosphate (R01470, EC 3.1.4.46). Catalysed by glycerophosphoryl diester phosphodiesterase: REMIM1_CH02791, REMIM1_PA00145, REMIM1_PB00094.
  Phosphatidylethanolamine => 2-Acyl-sn-glycero-3-phosphoethanolamine. Phosphatidylethanolamine + H2O <=> 2-Acyl-sn-glycero-3-phosphoethanolamine + Fatty acid (R02054, EC 3.1.1.32). Catalysed by cGAMP-activated phospholipase: REMIM1_PE00577.
  2-Acyl-sn-glycero-3-phosphoethanolamine => Phosphatidylethanolamine. Acyl-[acyl-carrier protein] + 2-Acyl-sn-glycero-3-phosphoethanolamine <=> Acyl-carrier protein + Phosphatidylethanolamine (R04864, EC 2.3.1.40). Catalysed by acyl-[acyl-carrier-protein]-phospholipid O-acyltransferase / long-chain-fatty-acid--[acyl-carrier-protein] ligase: aas (REMIM1_CH01046).
  CDP-diacylglycerol => Phosphatidylglycerophosphate. CDP-diacylglycerol + sn-Glycerol 3-phosphate <=> CMP + Phosphatidylglycerophosphate (R01801, EC 2.7.8.5). Catalysed by CDP-diacylglycerol---glycerol-3-phosphate 3-phosphatidyltransferase: REMIM1_CH03186, pgsA (REMIM1_CH01491).
  CDP-diacylglycerol + Phosphatidylglycerol => Cardiolipin. Phosphatidylglycerol + CDP-diacylglycerol <=> Cardiolipin + CMP (R02030, EC 2.7.8.41). Catalysed by cardiolipin synthase (CMP-forming): pgsA.
  Phosphatidylglycerol => Cardiolipin. 2 Phosphatidylglycerol <=> Cardiolipin + Glycerol (R07390, EC 2.7.8.-). Catalysed by cardiolipin synthase A/B: cls (REMIM1_PD00245).
  CDP-diacylglycerol => Phosphatidylcholine. CDP-diacylglycerol + Choline <=> CMP + Phosphatidylcholine (R05794, EC 2.7.8.24). Catalysed by phosphatidylcholine synthase: pcs (REMIM1_CH02087).

Other genes on the map
  REMIM1_CH03643: lysophospholipase protein [K01048; EC 3.1.1.5]

Modules complete in this genome
  Phosphatidylcholine (PC) biosynthesis, PE => PC (M00091)
  Phosphatidylethanolamine (PE) biosynthesis, PA => PS => PE (M00093)
